Glycolysis / Gluconeogenesis - Pseudoalteromonas piratica
KEGG pathway pseo00010
Organism: Pseudoalteromonas piratica (Prokaryotes > Bacteria > other Gammaproteobacteria > Pseudoalteromonas)
Projected from a reference pathway through KEGG orthologs, so not all of it need apply to this organism.
Class: Metabolism > Carbohydrate metabolism

Glycolysis (Embden-Meyerhof pathway), glucose => pyruvate (module M00001, complete in this genome):
Step 1: alpha-D-Glucose => alpha-D-Glucose 6-phosphate. ATP + alpha-D-Glucose <=> ADP + alpha-D-Glucose 6-phosphate (R01786, EC 2.7.1.2). Catalysed by glucokinase: OM33_09850; glucokinase: OM33_20640.
Step 2: alpha-D-Glucose 6-phosphate <=> D-Fructose 6-phosphate (R13199, EC 5.3.1.9). Catalysed by glucose-6-phosphate isomerase: OM33_06700, pgi (OM33_09530).
Step 3: D-Fructose 6-phosphate => D-Fructose 1,6-bisphosphate. ATP + D-Fructose 6-phosphate <=> ADP + D-Fructose 1,6-bisphosphate (R00756, EC 2.7.1.11). Catalysed by 6-phosphofructokinase 1: OM33_10175.
Step 4: D-Fructose 1,6-bisphosphate <=> Glycerone phosphate + D-Glyceraldehyde 3-phosphate (R01068, EC 4.1.2.13). Catalysed by fructose-bisphosphate aldolase, class II: OM33_05800.
Step 5: Glycerone phosphate <=> D-Glyceraldehyde 3-phosphate. D-Glyceraldehyde 3-phosphate <=> Glycerone phosphate (R01015, EC 5.3.1.1). Catalysed by triosephosphate isomerase (TIM): OM33_08345.
Step 6: D-Glyceraldehyde 3-phosphate <=> 3-Phospho-D-glyceroyl phosphate. D-Glyceraldehyde 3-phosphate + Orthophosphate + NAD+ <=> 3-Phospho-D-glyceroyl phosphate + NADH + H+ (R01061, EC 1.2.1.12). Catalysed by glyceraldehyde 3-phosphate dehydrogenase (phosphorylating): gapA (OM33_09870), OM33_11480.
Step 7: 3-Phospho-D-glyceroyl phosphate <=> 3-Phospho-D-glycerate. ATP + 3-Phospho-D-glycerate <=> ADP + 3-Phospho-D-glyceroyl phosphate (R01512, EC 2.7.2.3). Catalysed by phosphoglycerate kinase: OM33_05795.
Step 8: 3-Phospho-D-glycerate <=> 2-Phospho-D-glycerate. 2-Phospho-D-glycerate <=> 3-Phospho-D-glycerate (R01518, EC 5.4.2.12). Catalysed by 2,3-bisphosphoglycerate-independent phosphoglycerate mutase: OM33_13975.
Step 9: 2-Phospho-D-glycerate <=> Phosphoenolpyruvate. 2-Phospho-D-glycerate <=> Phosphoenolpyruvate + H2O (R00658, EC 4.2.1.11). Catalysed by enolase 1/2/3: eno (OM33_06945).
Step 10: Phosphoenolpyruvate => Pyruvate. ATP + Pyruvate <=> ADP + Phosphoenolpyruvate (R00200, EC 2.7.1.40). Catalysed by pyruvate kinase: OM33_11220.

Gluconeogenesis, oxaloacetate => fructose-6P (module M00003, complete in this genome):
Step 1: Oxaloacetate => Phosphoenolpyruvate. ATP + Oxaloacetate <=> ADP + Phosphoenolpyruvate + CO2 (R00341, EC 4.1.1.49). Catalysed by phosphoenolpyruvate carboxykinase (ATP): OM33_04450.
Step 2: Phosphoenolpyruvate <=> 2-Phospho-D-glycerate. Reaction R00658 (eno), as in step 9 of module M00001.
Step 3: 2-Phospho-D-glycerate <=> 3-Phospho-D-glycerate. Reaction R01518 (OM33_13975), as in step 8 of module M00001.
Step 4: 3-Phospho-D-glycerate <=> 3-Phospho-D-glyceroyl phosphate. Reaction R01512 (OM33_05795), as in step 7 of module M00001.
Step 5: 3-Phospho-D-glyceroyl phosphate <=> D-Glyceraldehyde 3-phosphate. Reaction R01061 (gapA, OM33_11480), as in step 6 of module M00001.
Step 6: D-Glyceraldehyde 3-phosphate <=> Glycerone phosphate. Reaction R01015 (OM33_08345), as in step 5 of module M00001.
Step 7: Glycerone phosphate + D-Glyceraldehyde 3-phosphate <=> D-Fructose 1,6-bisphosphate. Reaction R01068 (OM33_05800), as in step 4 of module M00001.
Step 8: D-Fructose 1,6-bisphosphate => D-Fructose 6-phosphate. D-Fructose 1,6-bisphosphate + H2O <=> D-Fructose 6-phosphate + Orthophosphate (R00762, EC 3.1.3.11). Catalysed by fructose-1,6-bisphosphatase I: OM33_00360.

Pyruvate oxidation, pyruvate => acetyl-CoA (module M00307, complete in this genome):
Step 1: Pyruvate + Thiamin diphosphate => 2-(alpha-Hydroxyethyl)thiamine diphosphate. Pyruvate + Thiamin diphosphate <=> 2-(alpha-Hydroxyethyl)thiamine diphosphate + CO2 (R00014, EC 1.2.4.1). Catalysed by pyruvate dehydrogenase E1 component: aceE (OM33_13855).
Step 2: 2-(alpha-Hydroxyethyl)thiamine diphosphate + Enzyme N6-(lipoyl)lysine <=> [Dihydrolipoyllysine-residue acetyltransferase] S-acetyldihydrolipoyllysine + Thiamin diphosphate (R03270, EC 1.2.4.1). Catalysed by pyruvate dehydrogenase E1 component: aceE.
Step 3: [Dihydrolipoyllysine-residue acetyltransferase] S-acetyldihydrolipoyllysine <=> Acetyl-CoA + Enzyme N6-(dihydrolipoyl)lysine. Acetyl-CoA + Enzyme N6-(dihydrolipoyl)lysine <=> CoA + [Dihydrolipoyllysine-residue acetyltransferase] S-acetyldihydrolipoyllysine (R02569, EC 2.3.1.12). Catalysed by pyruvate dehydrogenase E2 component (dihydrolipoyllysine-residue acetyltransferase): aceF (OM33_13850).
* Alternative to steps 1-3: Pyruvate => Acetyl-CoA. Pyruvate + CoA + NAD+ <=> Acetyl-CoA + CO2 + NADH + H+ (R00209, EC 1.2.1.104). Catalysed by pyruvate dehydrogenase E1 component: aceE; dihydrolipoyl dehydrogenase: OM33_13845; pyruvate dehydrogenase E2 component (dihydrolipoyllysine-residue acetyltransferase): aceF.
Step 4: Enzyme N6-(dihydrolipoyl)lysine <=> Enzyme N6-(lipoyl)lysine. Enzyme N6-(dihydrolipoyl)lysine + NAD+ <=> Enzyme N6-(lipoyl)lysine + NADH + H+ (R07618, EC 1.8.1.4). Catalysed by dihydrolipoyl dehydrogenase: OM33_13845.

Further reactions:
* beta-D-Glucose => beta-D-Glucose 6-phosphate. ATP + beta-D-Glucose <=> ADP + beta-D-Glucose 6-phosphate (R01600, EC 2.7.1.2). Catalysed by glucokinase: OM33_09850; glucokinase: OM33_20640.
* alpha-D-Glucose 6-phosphate <=> beta-D-Glucose 6-phosphate (R02739, EC 5.1.3.15, 5.3.1.9). Catalysed by glucose-6-phosphate 1-epimerase: OM33_02750; glucose-6-phosphate isomerase: OM33_06700, pgi.
* alpha-D-Glucose 6-phosphate <=> beta-D-Fructose 6-phosphate (R02740, EC 5.3.1.9). Catalysed by glucose-6-phosphate isomerase: OM33_06700, pgi.
* Pyruvate <=> Phosphoenolpyruvate. ATP + Pyruvate + H2O <=> AMP + Phosphoenolpyruvate + Orthophosphate (R00199, EC 2.7.9.2). Catalysed by pyruvate, water dikinase: OM33_19020.
* Acetate => Acetyl-CoA. ATP + Acetate + CoA <=> AMP + Diphosphate + Acetyl-CoA (R00235, EC 6.2.1.1). Catalysed by acetyl-CoA synthetase: OM33_06380.
* Acetaldehyde <=> Acetate. Acetaldehyde + NADP+ + H2O <=> Acetate + NADPH + H+ (R00711, EC 1.2.1.-). Catalysed by aldehyde dehydrogenase: OM33_02825.
* Ethanol <=> Acetaldehyde. Ethanol + NADP+ <=> Acetaldehyde + NADPH + H+ (R00746, EC 1.1.1.2). Catalysed by alcohol/geraniol dehydrogenase (NADP+): OM33_19970.
* Ethanol <=> Acetaldehyde. Ethanol + NAD+ <=> Acetaldehyde + NADH + H+ (R00754, EC 1.1.1.1). Catalysed by alcohol dehydrogenase: OM33_21065; S-(hydroxymethyl)glutathione dehydrogenase / alcohol dehydrogenase: OM33_21195; alcohol dehydrogenase: OM33_17040.
* D-Glucose 1-phosphate <=> alpha-D-Glucose 6-phosphate (R00959, EC 5.4.2.2). Catalysed by phosphoglucomutase: OM33_10885.
* D-Glucose => alpha-D-Glucose 6-phosphate. Protein N(pi)-phospho-L-histidine + D-Glucose <=> Protein histidine + alpha-D-Glucose 6-phosphate (R02738, EC 2.7.1.199). Catalysed by sugar PTS system EIIA component: OM33_09680.
* Salicin => Salicin 6-phosphate. Protein N(pi)-phospho-L-histidine + Salicin <=> Protein histidine + Salicin 6-phosphate (R04394, EC 2.7.1.-). Catalysed by sugar PTS system EIIA component: OM33_09680.
* Arbutin => Arbutin 6-phosphate. Protein N(pi)-phospho-L-histidine + Arbutin <=> Protein histidine + Arbutin 6-phosphate (R05132, EC 2.7.1.-). Catalysed by sugar PTS system EIIA component: OM33_09680.

Modules complete in this genome:
* Glycolysis, core module involving three-carbon compounds (M00002)
* Gluconeogenesis, oxaloacetate => fructose-6P (M00003)
* Glycolysis (Embden-Meyerhof pathway), glucose => pyruvate (M00001)
* Pyruvate oxidation, pyruvate => acetyl-CoA (M00307)
